Spermidine biosynthesis in Pandoraea terrae

Class: Amine and polyamine biosynthesis. Proteins placed by automatic annotation (unreviewed entries).

Sub-pathway: spermidine from putrescine
Step 1 of 1: spermidine synthase (EC 2.5.1.16). Genes: speE_1 (PTE30175_04929, A0A5E4Z577)
  S-adenosyl 3-(methylsulfanyl)propylamine + putrescine = S-methyl-5'-thioadenosine + spermidine + H(+) [RHEA:12721]
